DTTP biosynthesis in Bifidobacterium callimiconis

Class: Pyrimidine metabolism. Proteins placed by automatic annotation (unreviewed entries).

Member: thymidylate synthase (EC 2.1.1.45). Genes: thyA (D2E23_0930, A0A430FDW4)
  dUMP + (6R)-5,10-methylene-5,6,7,8-tetrahydrofolate = 7,8-dihydrofolate + dTMP [RHEA:12104]
